Pathway: GnRH signaling pathway - Indicator indicator (greater honeyguide)
KEGG pathway iin04912
Organism: Indicator indicator (greater honeyguide) (Eukaryotes > Animals > Birds > other Telluraves)
The steps and any description are KEGG's general ones. This genome's genes are matched to them by orthology.
Only part of this genome's gene assignments is listed here.
Class: Organismal Systems > Endocrine system

Interactions and regulation (reference wiring, genes placed by orthology)
GNAS activates ADCY1 group (ADCY1, ADCY2, ADCY3, ADCY5, ADCY6, ADCY7, ADCY8, ADCY9).
ADCY1 group is linked to PRKACB via 3',5'-Cyclic AMP.
PRKACB activates ATF4 by phosphorylation.
GNA11/128979568 [GNAQ] activates PLCB1/PLCB4/PLCB2.
PLCB1/PLCB4/PLCB2 is linked to ITPR1/ITPR2 via D-myo-Inositol 1,4,5-trisphosphate.
PLCB1/PLCB4/PLCB2 is linked to PRKCA/PRKCB/PRKCD via Diacylglycerol.
ITPR1/ITPR2 is linked to CALML4 group (CALML4, CALM2, CALM1, 128981011 [CALM]) via Calcium cation.
CALML4 group activates CAMK2G/CAMK2A/CAMK2D.
PRKCA/PRKCB/PRKCD acts indirectly on MAP3K2 group (MAP3K2, MAP3K3, MAP3K4, 128973678 [MAP3K3]), PLD1, SRC and PTK2B.
PRKCA/PRKCB/PRKCD activates RAF1 by phosphorylation.
MAP3K2 group activates MAP2K3 by phosphorylation.
MAP2K3 activates MAPK14 group (MAPK14, MAPK13, MAPK12, MAPK11) by phosphorylation.
SRC acts indirectly on CDC42.
SRC activates EGFR by phosphorylation.
SRC indirectly activates KRAS/NRAS.
EGFR activates GRB2.
GRB2 activates SOS1/SOS2.
SOS1/SOS2 activates KRAS/NRAS.
KRAS/NRAS activates RAF1.
RAF1 activates MAP2K1/MAP2K2 by phosphorylation.
MAP2K1/MAP2K2 activates MAPK1 by phosphorylation.
MAP2K4 activates MAPK8/MAPK9/MAPK10 by phosphorylation.
MAPK8/MAPK9/MAPK10 activates JUN by phosphorylation.

Genes
PLD1 (128970948): phospholipase D1/2 [K01115; EC 3.1.4.4]
MMP2 (128973270): matrix metalloproteinase-2 (gelatinase A) [K01398; EC 3.4.24.24]
CALML4 (128971979): calmodulin [K02183]
CALM2 (128977364): calmodulin [K02183]
128981011: calmodulin [K02183]
CALM1 (128981400): calmodulin [K02183]
PRKCA (128976680): classical protein kinase C alpha type [K02677; EC 2.7.11.13]
SOS1 (128969046): son of sevenless [K03099]
SOS2 (128981315): son of sevenless [K03099]
PRKACB (128969318): protein kinase A [K04345; EC 2.7.11.11]
EGFR (128969919): epidermal growth factor receptor [K04361; EC 2.7.10.1]
GRB2 (128976447): growth factor receptor-bound protein 2 [K04364]
RAF1 (128971760): RAF proto-oncogene serine/threonine-protein kinase [K04366; EC 2.7.11.1]
MAP2K1 (128972032): mitogen-activated protein kinase kinase 1 [K04368; EC 2.7.12.2]
MAP2K2 (128978293): mitogen-activated protein kinase kinase 2 [K04369; EC 2.7.12.2]
MAPK1 (128975794): mitogen-activated protein kinase 1/3 [K04371; EC 2.7.11.24]
ATF4 (128971166): cyclic AMP-dependent transcription factor ATF-4 [K04374]
CDC42 (128977446): cell division control protein 42 [K04393]
MAP3K2 (128967197): mitogen-activated protein kinase kinase kinase 2 [K04420; EC 2.7.11.25]
128973678: mitogen-activated protein kinase kinase kinase 3 [K04421; EC 2.7.11.25]
MAP3K3 (128978605): mitogen-activated protein kinase kinase kinase 3 [K04421; EC 2.7.11.25]
MAP3K4 (128978683): mitogen-activated protein kinase kinase kinase 4 [K04428; EC 2.7.11.25]
MAP2K4 (128976460): mitogen-activated protein kinase kinase 4 [K04430; EC 2.7.12.2]
MAP2K3 (128974429): mitogen-activated protein kinase kinase 3 [K04432; EC 2.7.12.2]
MAPK8 (128968118): mitogen-activated protein kinase 8/9/10 (c-Jun N-terminal kinase) [K04440; EC 2.7.11.24]
MAPK9 (128973042): mitogen-activated protein kinase 8/9/10 (c-Jun N-terminal kinase) [K04440; EC 2.7.11.24]
MAPK10 (128975485): mitogen-activated protein kinase 8/9/10 (c-Jun N-terminal kinase) [K04440; EC 2.7.11.24]
MAPK14 (128978007): p38 MAP kinase [K04441; EC 2.7.11.24]
MAPK13 (128978008): p38 MAP kinase [K04441; EC 2.7.11.24]
MAPK12 (128980824): p38 MAP kinase [K04441; EC 2.7.11.24]
MAPK11 (128981209): p38 MAP kinase [K04441; EC 2.7.11.24]
JUN (128979983): transcription factor AP-1 [K04448]
CAMK2G (128968272): calcium/calmodulin-dependent protein kinase (CaM kinase) II [K04515; EC 2.7.11.17]
CAMK2A (128973188): calcium/calmodulin-dependent protein kinase (CaM kinase) II [K04515; EC 2.7.11.17]
CAMK2D (128975516): calcium/calmodulin-dependent protein kinase (CaM kinase) II [K04515; EC 2.7.11.17]
GNAS (128975219): guanine nucleotide-binding protein G(s) subunit alpha [K04632]
128979568: guanine nucleotide-binding protein G(q) subunit alpha [K04634]
GNA11 (128978338): guanine nucleotide-binding protein subunit alpha-11 [K04635]
CACNA1C (128971090): voltage-dependent calcium channel L type alpha-1C [K04850]
CACNA1D (128971893): voltage-dependent calcium channel L type alpha-1D [K04851]
CACNA1S (128978145): voltage-dependent calcium channel L type alpha-1S [K04857]
ITPR1 (128971856): inositol 1,4,5-triphosphate receptor type 1 [K04958]
ITPR2 (128971178): inositol 1,4,5-triphosphate receptor type 2 [K04959]
SRC (128975208): tyrosine-protein kinase Src [K05704; EC 2.7.10.2]
PLCB1 (128969111): phosphatidylinositol phospholipase C, beta [K05858; EC 3.1.4.11]
PLCB4 (128969134): phosphatidylinositol phospholipase C, beta [K05858; EC 3.1.4.11]
PLCB2 (128974071): phosphatidylinositol phospholipase C, beta [K05858; EC 3.1.4.11]
PTK2B (128969122): focal adhesion kinase 2 [K05871; EC 2.7.10.2]
PRKCD (128971937): novel protein kinase C delta type [K06068; EC 2.7.11.13]
KRAS (128971257): GTPase KRas [K07827]
NRAS (128978118): GTPase NRas [K07828]
ADCY1 (128969980): adenylate cyclase 1 [K08041; EC 4.6.1.1]
ADCY2 (128967457): adenylate cyclase 2 [K08042; EC 4.6.1.1]
ADCY3 (128968844): adenylate cyclase 3 [K08043; EC 4.6.1.1]
ADCY5 (128966860): adenylate cyclase 5 [K08045; EC 4.6.1.1]
ADCY6 (128979024): adenylate cyclase 6 [K08046; EC 4.6.1.1]
ADCY7 (128973507): adenylate cyclase 7 [K08047; EC 4.6.1.1]
ADCY8 (128970162): adenylate cyclase 8 [K08048; EC 4.6.1.1]
ADCY9 (128974533): adenylate cyclase 9 [K08049; EC 4.6.1.1]
CGA (128980657): glycoprotein hormones alpha chain [K08522]
PRKCB (128974659): classical protein kinase C beta type [K19662; EC 2.7.11.13]
